Organism: Teichococcus coralli. Proteins placed by automatic annotation (unreviewed entries).

Sub-pathway: L-homocysteine from O-succinyl-L-homoserine
Step 1 of 1. Genes: metZ (E0493_04170, A0A845B7S0)
  O-succinyl-L-homoserine + hydrogen sulfide = L-homocysteine + succinate [RHEA:27826]

Sub-pathway: L-homoserine from L-aspartate
Step 1 of 3: aspartate kinase (EC 2.7.2.4). Genes: E0493_00050 (A0A845B5R3)
  L-aspartate + ATP = 4-phospho-L-aspartate + ADP [RHEA:23776]
Step 2 of 3: aspartate-semialdehyde dehydrogenase (EC 1.2.1.11). Genes: asd (E0493_10365, A0A845B993), asd (E0493_18870, A0A845BEN1)
  L-aspartate 4-semialdehyde + phosphate + NADP(+) = 4-phospho-L-aspartate + NADPH + H(+) [RHEA:24284]

Sub-pathway: L-methionine from L-homocysteine (MetH route)
Step 1 of 1: methionine synthase (EC 2.1.1.13). Genes: metH (E0493_15215, A0A845BC28)
  (6S)-5-methyl-5,6,7,8-tetrahydrofolate + L-homocysteine = (6S)-5,6,7,8-tetrahydrofolate + L-methionine [RHEA:11172]

Sub-pathway: O-acetyl-L-homoserine from L-homoserine
Step 1 of 1: homoserine O-acetyltransferase (EC 2.3.1.31). Genes: metXA (E0493_06575, A0A845BCF0)
  L-homoserine + acetyl-CoA = O-acetyl-L-homoserine + CoA [RHEA:13701]

Not placed at a step:
Other members. Genes: E0493_20560 (A0A845BHW3)

Pathway: L-methionine biosynthesis via de novo pathway (amino-acid biosynthesis) in Teichococcus coralli.
